Organism: Tripterygium wilfordii
Source: MapMan bin assignment (PLAZA 5.0)

Genes assigned to this bin (1):
- TWI31G0649

MapMan bin: Cell wall organisation > cutin and suberin > cuticular lipid formation > omega-hydroxy fatty acyl dehydrogenase
Identifier: 21.9.1.4
Parent bin: Cell wall organisation > cutin and suberin > cuticular lipid formation
